AGORA2 Staphylococcus epidermidis NIHLM039: Phenylpropanoid biosynthesis
Organism: Staphylococcus epidermidis NIHLM039
4 reactions and 2 genes.

reaction | equation | compartment | EC | gene rule | PMID
Coniferyl aldehyde:NADP oxidoreductase | Coniferaldehyde + H2O + NADP+ ⇌ Ferulate + 2 H+ + NADPH | cytosol | - | HMPREF9985_RS09100 or hemA | -
Coniferyl aldehyde:NAD oxidoreductase | Coniferaldehyde + H2O + NAD+ ⇌ Ferulate + 2 H+ + NADH | cytosol | - | HMPREF9985_RS09100 or hemA | -
sinapoyl aldehyde:NADP oxidoreductase | H2O + NADP+ + Sinapaldehyde ⇌ 2 H+ + NADPH + Sinapate | cytosol | - | hemA or HMPREF9985_RS09100 | -
sinapoyl aldehyde:NAD oxidoreductase | H2O + NAD+ + Sinapaldehyde ⇌ 2 H+ + NADH + Sinapate | cytosol | - | hemA or HMPREF9985_RS09100 | -